AGORA2 Brachyspira pilosicoli WesB: Transport, periplasmatic (part 1 of 4)
Organism: Brachyspira pilosicoli WesB
917 reactions.

1. (S)-propane-1,2-diol diffusion extracellular to periplasm
   (S)-propane-1,2-diol [extracellular space] ⇌ (S)-propane-1,2-diol [periplasm]

2. S-Propane-1,2-diol facilitated transport, periplasmatic
   (S)-propane-1,2-diol [periplasm] ⇌ (S)-propane-1,2-diol [cytosol]

3. 1-hydroxy S-ibuprofen-glucuronide diffusion extracellular to periplasm
   1-hydroxy S-ibuprofen-glucuronide [extracellular space] ⇌ 1-hydroxy S-ibuprofen-glucuronide [periplasm]

4. Glucuronate transport in via proton symport (in),1-hydroxy S-ibuprofen-glucuronide, periplasmatic
   1-hydroxy S-ibuprofen-glucuronide [periplasm] + H+ [periplasm] → 1-hydroxy S-ibuprofen-glucuronide [cytosol] + H+ [cytosol]

5. beta-glucuronidase reaction product export,1-hydroxy S-ibuprofen, periplasmatic
   1-hydroxy S-ibuprofen [cytosol] → 1-hydroxy S-ibuprofen [periplasm]

6. 1-hydroxy S-ibuprofen diffusion extracellular to periplasm
   1-hydroxy S-ibuprofen [extracellular space] ⇌ 1-hydroxy S-ibuprofen [periplasm]

7. 1-OH-midazolam-glucuronide diffusion extracellular to periplasm
   1-OH-midazolam-glucuronide [extracellular space] ⇌ 1-OH-midazolam-glucuronide [periplasm]

8. Glucuronate transport in via proton symport 1-OH-midazolam-glucuronide, periplasmatic
   1-OH-midazolam-glucuronide [periplasm] + H+ [periplasm] → 1-OH-midazolam-glucuronide [cytosol] + H+ [cytosol]

9. beta-glucuronidase reaction product export 1-OH-midazolam, periplasmatic
   1-OH-midazolam [cytosol] → 1-OH-midazolam [periplasm]

10. 1-OH-midazolam diffusion extracellular to periplasm
   1-OH-midazolam [extracellular space] ⇌ 1-OH-midazolam [periplasm]

11. 2-hydroxy-atorvastatin-acyl-glucuronide diffusion extracellular to periplasm
   2-hydroxy-atorvastatin-acyl-glucuronide [extracellular space] ⇌ 2-hydroxy-atorvastatin-acyl-glucuronide [periplasm]

12. Glucuronate transport in via proton symport 2-hydroxy-atorvastatin-acyl-glucuronide, periplasmatic
   2-hydroxy-atorvastatin-acyl-glucuronide [periplasm] + H+ [periplasm] → 2-hydroxy-atorvastatin-acyl-glucuronide [cytosol] + H+ [cytosol]

13. beta-glucuronidase reaction product export 2-hydroxy-atorvastatin-acid / ortho-hydroxy-atorvastatin acid, periplasmatic
   2-hydroxy-atorvastatin-acid / ortho-hydroxy-atorvastatin acid [cytosol] → 2-hydroxy-atorvastatin-acid / ortho-hydroxy-atorvastatin acid [periplasm]

14. 2-hydroxy-atorvastatin-acid / ortho-hydroxy-atorvastatin acid diffusion extracellular to periplasm
   2-hydroxy-atorvastatin-acid / ortho-hydroxy-atorvastatin acid [extracellular space] ⇌ 2-hydroxy-atorvastatin-acid / ortho-hydroxy-atorvastatin acid [periplasm]

15. 2-hydroxy-atorvastatin-lactone-glucuronide diffusion extracellular to periplasm
   2-hydroxy-atorvastatin-lactone-glucuronide [extracellular space] ⇌ 2-hydroxy-atorvastatin-lactone-glucuronide [periplasm]

16. Glucuronate transport in via proton symport 2-hydroxy-atorvastatin-lactone-glucuronide, periplasmatic
   2-hydroxy-atorvastatin-lactone-glucuronide [periplasm] + H+ [periplasm] → 2-hydroxy-atorvastatin-lactone-glucuronide [cytosol] + H+ [cytosol]

17. beta-glucuronidase reaction product export 2-hydroxy-atorvastatin-lactone / ortho-hydroxy-atorvastatin lactone, periplasmatic
   2-hydroxy-atorvastatin-lactone / ortho-hydroxy-atorvastatin lactone [cytosol] → 2-hydroxy-atorvastatin-lactone / ortho-hydroxy-atorvastatin lactone [periplasm]

18. 2-hydroxy-atorvastatin-lactone / ortho-hydroxy-atorvastatin lactone diffusion extracellular to periplasm
   2-hydroxy-atorvastatin-lactone / ortho-hydroxy-atorvastatin lactone [extracellular space] ⇌ 2-hydroxy-atorvastatin-lactone / ortho-hydroxy-atorvastatin lactone [periplasm]

19. 2-hydroxy S-ibuprofen-glucuronide diffusion extracellular to periplasm
   2-hydroxy S-ibuprofen-glucuronide [extracellular space] ⇌ 2-hydroxy S-ibuprofen-glucuronide [periplasm]

20. Glucuronate transport in via proton symport (in),2-hydroxy S-ibuprofen-glucuronide, periplasmatic
   2-hydroxy S-ibuprofen-glucuronide [periplasm] + H+ [periplasm] → 2-hydroxy S-ibuprofen-glucuronide [cytosol] + H+ [cytosol]

21. beta-glucuronidase reaction product export,2-hydroxy-S-ibuprofen, periplasmatic
   2-hydroxy-S-ibuprofen [cytosol] → 2-hydroxy-S-ibuprofen [periplasm]

22. 2-hydroxy-S-ibuprofen diffusion extracellular to periplasm
   2-hydroxy-S-ibuprofen [extracellular space] ⇌ 2-hydroxy-S-ibuprofen [periplasm]

23. 2-Hydroxy Carbamazepine Glucuronide diffusion extracellular to periplasm
   2-Hydroxy Carbamazepine Glucuronide [extracellular space] ⇌ 2-Hydroxy Carbamazepine Glucuronide [periplasm]

24. Glucuronate transport in via proton symport 2-Hydroxy Carbamazepine Glucuronide, periplasmatic
   2-Hydroxy Carbamazepine Glucuronide [periplasm] + H+ [periplasm] → 2-Hydroxy Carbamazepine Glucuronide [cytosol] + H+ [cytosol]

25. beta-glucuronidase reaction product export 2-Hydroxycarbamazepine, periplasmatic
   2-Hydroxycarbamazepine [cytosol] → 2-Hydroxycarbamazepine [periplasm]

26. 2-Hydroxycarbamazepine diffusion extracellular to periplasm
   2-Hydroxycarbamazepine [extracellular space] ⇌ 2-Hydroxycarbamazepine [periplasm]

27. 2-Hydroxymetronidazole Glucuronide diffusion extracellular to periplasm
   2-Hydroxymetronidazole Glucuronide [extracellular space] ⇌ 2-Hydroxymetronidazole Glucuronide [periplasm]

28. Glucuronate transport in via proton symport 2-Hydroxymetronidazole Glucuronide, periplasmatic
   2-Hydroxymetronidazole Glucuronide [periplasm] + H+ [periplasm] → 2-Hydroxymetronidazole Glucuronide [cytosol] + H+ [cytosol]

29. beta-glucuronidase reaction product export 2-Hydroxymetronidazole, periplasmatic
   2-Hydroxymetronidazole [cytosol] → 2-Hydroxymetronidazole [periplasm]

30. 2-Hydroxymetronidazole diffusion extracellular to periplasm
   2-Hydroxymetronidazole [extracellular space] ⇌ 2-Hydroxymetronidazole [periplasm]

31. 3-hydroxy S-ibuprofen-glucuronide diffusion extracellular to periplasm
   3-hydroxy S-ibuprofen-glucuronide [extracellular space] ⇌ 3-hydroxy S-ibuprofen-glucuronide [periplasm]

32. Glucuronate transport in via proton symport (in),3-hydroxy S-ibuprofen-glucuronide, periplasmatic
   3-hydroxy S-ibuprofen-glucuronide [periplasm] + H+ [periplasm] → 3-hydroxy S-ibuprofen-glucuronide [cytosol] + H+ [cytosol]

33. beta-glucuronidase reaction product export,3-hydroxy S-ibuprofen, periplasmatic
   3-hydroxy S-ibuprofen [cytosol] → 3-hydroxy S-ibuprofen [periplasm]

34. 3-hydroxy S-ibuprofen diffusion extracellular to periplasm
   3-hydroxy S-ibuprofen [extracellular space] ⇌ 3-hydroxy S-ibuprofen [periplasm]

35. beta-glucuronidase reaction product export 3-methoxy-acetaminophen, periplasmatic
   3-methoxy-acetaminophen [cytosol] → 3-methoxy-acetaminophen [periplasm]

36. 3-methoxy-acetaminophen diffusion extracellular to periplasm
   3-methoxy-acetaminophen [extracellular space] ⇌ 3-methoxy-acetaminophen [periplasm]

37. 3-Hydroxy Carbamazepine Glucuronide diffusion extracellular to periplasm
   3-Hydroxy Carbamazepine Glucuronide [extracellular space] ⇌ 3-Hydroxy Carbamazepine Glucuronide [periplasm]

38. Glucuronate transport in via proton symport 3-Hydroxy Carbamazepine Glucuronide, periplasmatic
   3-Hydroxy Carbamazepine Glucuronide [periplasm] + H+ [periplasm] → 3-Hydroxy Carbamazepine Glucuronide [cytosol] + H+ [cytosol]

39. beta-glucuronidase reaction product export 3-Hydroxycarbamazepine, periplasmatic
   3-Hydroxycarbamazepine [cytosol] → 3-Hydroxycarbamazepine [periplasm]

40. 3-Hydroxycarbamazepine diffusion extracellular to periplasm
   3-Hydroxycarbamazepine [extracellular space] ⇌ 3-Hydroxycarbamazepine [periplasm]

41. 3-Hydroxydesloratadine Glucuronide diffusion extracellular to periplasm
   3-Hydroxydesloratadine Glucuronide [extracellular space] ⇌ 3-Hydroxydesloratadine Glucuronide [periplasm]

42. Glucuronate transport in via proton symport 3-Hydroxydesloratadine Glucuronide, periplasmatic
   3-Hydroxydesloratadine Glucuronide [periplasm] + H+ [periplasm] → 3-Hydroxydesloratadine Glucuronide [cytosol] + H+ [cytosol]

43. beta-glucuronidase reaction product export 3-Hydroxydesloratadine, periplasmatic
   3-Hydroxydesloratadine [cytosol] → 3-Hydroxydesloratadine [periplasm]

44. 3-Hydroxydesloratadine diffusion extracellular to periplasm
   3-Hydroxydesloratadine [extracellular space] ⇌ 3-Hydroxydesloratadine [periplasm]

45. 3-Hydroxy N-Desethylamiodarone Glucuronide (3-Hydroxy_MDEA_Glc) (M15) diffusion extracellular to periplasm
   3-Hydroxy N-Desethylamiodarone Glucuronide (3-Hydroxy_MDEA_Glc) (M15) [extracellular space] ⇌ 3-Hydroxy N-Desethylamiodarone Glucuronide (3-Hydroxy_MDEA_Glc) (M15) [periplasm]

46. Glucuronate transport in via proton symport 3-Hydroxy N-Desethylamiodarone Glucuronide (3-Hydroxy_MDEA_Glc) (M15), periplasmatic
   3-Hydroxy N-Desethylamiodarone Glucuronide (3-Hydroxy_MDEA_Glc) (M15) [periplasm] + H+ [periplasm] → 3-Hydroxy N-Desethylamiodarone Glucuronide (3-Hydroxy_MDEA_Glc) (M15) [cytosol] + H+ [cytosol]

47. beta-glucuronidase reaction product export 3-Hydroxy N-Desethylamiodarone (3-Hydroxy_MDEA) (M8), periplasmatic
   3-Hydroxy N-Desethylamiodarone (3-Hydroxy_MDEA) (M8) [cytosol] → 3-Hydroxy N-Desethylamiodarone (3-Hydroxy_MDEA) (M8) [periplasm]

48. 3-Hydroxy N-Desethylamiodarone (3-Hydroxy_MDEA) (M8) diffusion extracellular to periplasm
   3-Hydroxy N-Desethylamiodarone (3-Hydroxy_MDEA) (M8) [extracellular space] ⇌ 3-Hydroxy N-Desethylamiodarone (3-Hydroxy_MDEA) (M8) [periplasm]

49. 3-Hydroxymorphinan O-Glucuronide diffusion extracellular to periplasm
   3-Hydroxymorphinan O-Glucuronide [extracellular space] ⇌ 3-Hydroxymorphinan O-Glucuronide [periplasm]

50. Glucuronate transport in via proton symport 3-Hydroxymorphinan O-Glucuronide, periplasmatic
   3-Hydroxymorphinan O-Glucuronide [periplasm] + H+ [periplasm] → 3-Hydroxymorphinan O-Glucuronide [cytosol] + H+ [cytosol]

51. beta-glucuronidase reaction product export 3-Hydroxymorphinan, periplasmatic
   3-Hydroxymorphinan [cytosol] → 3-Hydroxymorphinan [periplasm]

52. 3-Hydroxymorphinan diffusion extracellular to periplasm
   3-Hydroxymorphinan [extracellular space] ⇌ 3-Hydroxymorphinan [periplasm]

53. 4-Dehydroxytempol 1-O-Glucuronide diffusion extracellular to periplasm
   4-Dehydroxytempol 1-O-Glucuronide [extracellular space] ⇌ 4-Dehydroxytempol 1-O-Glucuronide [periplasm]

54. Glucuronate transport in via proton symport 4-Dehydroxytempol 1-O-Glucuronide, periplasmatic
   4-Dehydroxytempol 1-O-Glucuronide [periplasm] + H+ [periplasm] → 4-Dehydroxytempol 1-O-Glucuronide [cytosol] + H+ [cytosol]

55. beta-glucuronidase reaction product export 4-Dehydroxytempol, periplasmatic
   4-Dehydroxytempol [cytosol] → 4-Dehydroxytempol [periplasm]

56. 4-Dehydroxytempol diffusion extracellular to periplasm
   4-Dehydroxytempol [extracellular space] ⇌ 4-Dehydroxytempol [periplasm]

57. 4-OH-midazolam-glucuronide diffusion extracellular to periplasm
   4-OH-midazolam-glucuronide [extracellular space] ⇌ 4-OH-midazolam-glucuronide [periplasm]

58. Glucuronate transport in via proton symport 4-OH-midazolam-glucuronide, periplasmatic
   4-OH-midazolam-glucuronide [periplasm] + H+ [periplasm] → 4-OH-midazolam-glucuronide [cytosol] + H+ [cytosol]

59. beta-glucuronidase reaction product export 4-OH-midazolam, periplasmatic
   4-OH-midazolam [cytosol] → 4-OH-midazolam [periplasm]

60. 4-OH-midazolam diffusion extracellular to periplasm
   4-OH-midazolam [extracellular space] ⇌ 4-OH-midazolam [periplasm]

61. 4-Hydroxydiclofenac Glucuronide diffusion extracellular to periplasm
   4-Hydroxydiclofenac Glucuronide [extracellular space] ⇌ 4-Hydroxydiclofenac Glucuronide [periplasm]

62. Glucuronate transport in via proton symport 4-Hydroxydiclofenac Glucuronide, periplasmatic
   4-Hydroxydiclofenac Glucuronide [periplasm] + H+ [periplasm] → 4-Hydroxydiclofenac Glucuronide [cytosol] + H+ [cytosol]

63. beta-glucuronidase reaction product export 4-Hydroxydiclofenac, periplasmatic
   4-Hydroxydiclofenac [cytosol] → 4-Hydroxydiclofenac [periplasm]

64. 4-Hydroxydiclofenac diffusion extracellular to periplasm
   4-Hydroxydiclofenac [extracellular space] ⇌ 4-Hydroxydiclofenac [periplasm]

65. 4-Hydroxybenzyl Ketoprofen Glucuronide diffusion extracellular to periplasm
   4-Hydroxybenzyl Ketoprofen Glucuronide [extracellular space] ⇌ 4-Hydroxybenzyl Ketoprofen Glucuronide [periplasm]

66. Glucuronate transport in via proton symport 4-Hydroxybenzyl Ketoprofen Glucuronide, periplasmatic
   4-Hydroxybenzyl Ketoprofen Glucuronide [periplasm] + H+ [periplasm] → 4-Hydroxybenzyl Ketoprofen Glucuronide [cytosol] + H+ [cytosol]

67. beta-glucuronidase reaction product export 4-Hydroxybenzyl Ketoprofen, periplasmatic
   4-Hydroxybenzyl Ketoprofen [cytosol] → 4-Hydroxybenzyl Ketoprofen [periplasm]

68. 4-Hydroxybenzyl Ketoprofen diffusion extracellular to periplasm
   4-Hydroxybenzyl Ketoprofen [extracellular space] ⇌ 4-Hydroxybenzyl Ketoprofen [periplasm]

69. 4-Hydroxy Levamisole Glucuronide diffusion extracellular to periplasm
   4-Hydroxy Levamisole Glucuronide [extracellular space] ⇌ 4-Hydroxy Levamisole Glucuronide [periplasm]

70. Glucuronate transport in via proton symport 4-Hydroxy Levamisole Glucuronide, periplasmatic
   4-Hydroxy Levamisole Glucuronide [periplasm] + H+ [periplasm] → 4-Hydroxy Levamisole Glucuronide [cytosol] + H+ [cytosol]

71. beta-glucuronidase reaction product export 4-Hydroxy Levamisole (M1), periplasmatic
   4-Hydroxy Levamisole (M1) [cytosol] → 4-Hydroxy Levamisole (M1) [periplasm]

72. 4-Hydroxy Levamisole (M1) diffusion extracellular to periplasm
   4-Hydroxy Levamisole (M1) [extracellular space] ⇌ 4-Hydroxy Levamisole (M1) [periplasm]

73. 4-Hydroxymethamphetamine Glucuronide diffusion extracellular to periplasm
   4-Hydroxymethamphetamine Glucuronide [extracellular space] ⇌ 4-Hydroxymethamphetamine Glucuronide [periplasm]

74. Glucuronate transport in via proton symport 4-Hydroxymethamphetamine Glucuronide, periplasmatic
   4-Hydroxymethamphetamine Glucuronide [periplasm] + H+ [periplasm] → 4-Hydroxymethamphetamine Glucuronide [cytosol] + H+ [cytosol]

75. beta-glucuronidase reaction product export 4-Hydroxymethamphetamine, periplasmatic
   4-Hydroxymethamphetamine [cytosol] → 4-Hydroxymethamphetamine [periplasm]

76. 4-Hydroxymethamphetamine diffusion extracellular to periplasm
   4-Hydroxymethamphetamine [extracellular space] ⇌ 4-Hydroxymethamphetamine [periplasm]

77. 4-Hydroxypropranolol Glucuronide diffusion extracellular to periplasm
   4-Hydroxypropranolol Glucuronide [extracellular space] ⇌ 4-Hydroxypropranolol Glucuronide [periplasm]

78. Glucuronate transport in via proton symport 4-Hydroxypropranolol Glucuronide, periplasmatic
   4-Hydroxypropranolol Glucuronide [periplasm] + H+ [periplasm] → 4-Hydroxypropranolol Glucuronide [cytosol] + H+ [cytosol]

79. beta-glucuronidase reaction product export 4-Hydroxypropanolol, periplasmatic
   4-Hydroxypropanolol [cytosol] → 4-Hydroxypropanolol [periplasm]

80. 4-Hydroxypropanolol diffusion extracellular to periplasm
   4-Hydroxypropanolol [extracellular space] ⇌ 4-Hydroxypropanolol [periplasm]

81. 4-Hydroxy Triazolam Glucuronide diffusion extracellular to periplasm
   4-Hydroxy Triazolam Glucuronide [extracellular space] ⇌ 4-Hydroxy Triazolam Glucuronide [periplasm]

82. Glucuronate transport in via proton symport 4-Hydroxy Triazolam Glucuronide, periplasmatic
   4-Hydroxy Triazolam Glucuronide [periplasm] + H+ [periplasm] → 4-Hydroxy Triazolam Glucuronide [cytosol] + H+ [cytosol]

83. beta-glucuronidase reaction product export 4-Hydroxytriazolam, periplasmatic
   4-Hydroxytriazolam [cytosol] → 4-Hydroxytriazolam [periplasm]

84. 4-Hydroxytriazolam diffusion extracellular to periplasm
   4-Hydroxytriazolam [extracellular space] ⇌ 4-Hydroxytriazolam [periplasm]

85. 4-Hydroxyvoriconazole Glucuronide diffusion extracellular to periplasm
   4-Hydroxyvoriconazole Glucuronide [extracellular space] ⇌ 4-Hydroxyvoriconazole Glucuronide [periplasm]

86. Glucuronate transport in via proton symport 4-Hydroxyvoriconazole Glucuronide, periplasmatic
   4-Hydroxyvoriconazole Glucuronide [periplasm] + H+ [periplasm] → 4-Hydroxyvoriconazole Glucuronide [cytosol] + H+ [cytosol]

87. beta-glucuronidase reaction product export 4-Hydroxyvoriconazole, periplasmatic
   4-Hydroxyvoriconazole [cytosol] → 4-Hydroxyvoriconazole [periplasm]

88. 4-Hydroxyvoriconazole diffusion extracellular to periplasm
   4-Hydroxyvoriconazole [extracellular space] ⇌ 4-Hydroxyvoriconazole [periplasm]

89. 5-hydroxy-fluvastatin-glucuronide diffusion extracellular to periplasm
   5-hydroxy-fluvastatin-glucuronide [extracellular space] ⇌ 5-hydroxy-fluvastatin-glucuronide [periplasm]

90. Glucuronate transport in via proton symport 5-hydroxy-fluvastatin-glucuronide, periplasmatic
   5-hydroxy-fluvastatin-glucuronide [periplasm] + H+ [periplasm] → 5-hydroxy-fluvastatin-glucuronide [cytosol] + H+ [cytosol]

91. beta-glucuronidase reaction product export 5-hydroxy-fluvastatin, periplasmatic
   5-hydroxy-fluvastatin [cytosol] → 5-hydroxy-fluvastatin [periplasm]

92. 5-hydroxy-fluvastatin diffusion extracellular to periplasm
   5-hydroxy-fluvastatin [extracellular space] ⇌ 5-hydroxy-fluvastatin [periplasm]

93. 5-Hydroxy-Sulfapyridine-O-Glucuronide diffusion extracellular to periplasm
   5-Hydroxy-Sulfapyridine-O-Glucuronide [extracellular space] ⇌ 5-Hydroxy-Sulfapyridine-O-Glucuronide [periplasm]

94. Glucuronate transport in via proton symport 5-Hydroxy-Sulfapyridine-O-Glucuronide, periplasmatic
   5-Hydroxy-Sulfapyridine-O-Glucuronide [periplasm] + H+ [periplasm] → 5-Hydroxy-Sulfapyridine-O-Glucuronide [cytosol] + H+ [cytosol]

95. beta-glucuronidase reaction product export 5-Hydroxy-Sulfapyridine, periplasmatic
   5-Hydroxy-Sulfapyridine [cytosol] → 5-Hydroxy-Sulfapyridine [periplasm]

96. 5-Hydroxy-Sulfapyridine diffusion extracellular to periplasm
   5-Hydroxy-Sulfapyridine [extracellular space] ⇌ 5-Hydroxy-Sulfapyridine [periplasm]

97. 6-beta-OH-gliclazide-glucuronide diffusion extracellular to periplasm
   6-beta-OH-gliclazide-glucuronide [extracellular space] ⇌ 6-beta-OH-gliclazide-glucuronide [periplasm]

98. Glucuronate transport in via proton symport 6-beta-OH-gliclazide-glucuronide, periplasmatic
   6-beta-OH-gliclazide-glucuronide [periplasm] + H+ [periplasm] → 6-beta-OH-gliclazide-glucuronide [cytosol] + H+ [cytosol]

99. beta-glucuronidase reaction product export 6-beta-OH-gliclazide, periplasmatic
   6-beta-OH-gliclazide [cytosol] → 6-beta-OH-gliclazide [periplasm]

100. 6-beta-OH-gliclazide diffusion extracellular to periplasm
   6-beta-OH-gliclazide [extracellular space] ⇌ 6-beta-OH-gliclazide [periplasm]

101. 6-hydroxy-fluvastatin-glucuronide diffusion extracellular to periplasm
   6-hydroxy-fluvastatin-glucuronide [extracellular space] ⇌ 6-hydroxy-fluvastatin-glucuronide [periplasm]

102. Glucuronate transport in via proton symport 6-hydroxy-fluvastatin-glucuronide, periplasmatic
   6-hydroxy-fluvastatin-glucuronide [periplasm] + H+ [periplasm] → 6-hydroxy-fluvastatin-glucuronide [cytosol] + H+ [cytosol]

103. beta-glucuronidase reaction product export 6-hydroxy-fluvastatin, periplasmatic
   6-hydroxy-fluvastatin [cytosol] → 6-hydroxy-fluvastatin [periplasm]

104. 6-hydroxy-fluvastatin diffusion extracellular to periplasm
   6-hydroxy-fluvastatin [extracellular space] ⇌ 6-hydroxy-fluvastatin [periplasm]

105. 7-beta-OH-gliclazide-glucuronide diffusion extracellular to periplasm
   7-beta-OH-gliclazide-glucuronide [extracellular space] ⇌ 7-beta-OH-gliclazide-glucuronide [periplasm]

106. Glucuronate transport in via proton symport (in),7-beta-OH-gliclazide-glucuronide, periplasmatic
   7-beta-OH-gliclazide-glucuronide [periplasm] + H+ [periplasm] → 7-beta-OH-gliclazide-glucuronide [cytosol] + H+ [cytosol]

107. beta-glucuronidase reaction product export,7-beta-OH-gliclazide, periplasmatic
   7-beta-OH-gliclazide [cytosol] → 7-beta-OH-gliclazide [periplasm]

108. 7-beta-OH-gliclazide diffusion extracellular to periplasm
   7-beta-OH-gliclazide [extracellular space] ⇌ 7-beta-OH-gliclazide [periplasm]

109. 7-hydroxy-Efavirenz Glucuronide diffusion extracellular to periplasm
   7-hydroxy-Efavirenz Glucuronide [extracellular space] ⇌ 7-hydroxy-Efavirenz Glucuronide [periplasm]

110. Glucuronate transport in via proton symport 7-hydroxy-Efavirenz Glucuronide, periplasmatic
   7-hydroxy-Efavirenz Glucuronide [periplasm] + H+ [periplasm] → 7-hydroxy-Efavirenz Glucuronide [cytosol] + H+ [cytosol]

111. beta-glucuronidase reaction product export 7-hydroxy-Efavirenz, periplasmatic
   7-hydroxy-Efavirenz [cytosol] → 7-hydroxy-Efavirenz [periplasm]

112. 7-hydroxy-Efavirenz diffusion extracellular to periplasm
   7-hydroxy-Efavirenz [extracellular space] ⇌ 7-hydroxy-Efavirenz [periplasm]

113. 8,14-Dihydroxyefavirenz Glucuronide diffusion extracellular to periplasm
   8,14-Dihydroxyefavirenz Glucuronide [extracellular space] ⇌ 8,14-Dihydroxyefavirenz Glucuronide [periplasm]

114. Glucuronate transport in via proton symport 8 14-Dihydroxyefavirenz Glucuronide, periplasmatic
   8,14-Dihydroxyefavirenz Glucuronide [periplasm] + H+ [periplasm] → 8,14-Dihydroxyefavirenz Glucuronide [cytosol] + H+ [cytosol]

115. beta-glucuronidase reaction product export 8 14-Dihydroxyefavirenz, periplasmatic
   8,14-Dihydroxyefavirenz [cytosol] → 8,14-Dihydroxyefavirenz [periplasm]

116. 8,14-Dihydroxyefavirenz diffusion extracellular to periplasm
   8,14-Dihydroxyefavirenz [extracellular space] ⇌ 8,14-Dihydroxyefavirenz [periplasm]

117. 8-hydroxy-Efavirenz Glucuronide diffusion extracellular to periplasm
   8-hydroxy-Efavirenz Glucuronide [extracellular space] ⇌ 8-hydroxy-Efavirenz Glucuronide [periplasm]

118. Glucuronate transport in via proton symport 8-hydroxy-Efavirenz Glucuronide, periplasmatic
   8-hydroxy-Efavirenz Glucuronide [periplasm] + H+ [periplasm] → 8-hydroxy-Efavirenz Glucuronide [cytosol] + H+ [cytosol]

119. beta-glucuronidase reaction product export 8-hydroxy-Efavirenz, periplasmatic
   8-hydroxy-Efavirenz [cytosol] → 8-hydroxy-Efavirenz [periplasm]

120. 8-hydroxy-Efavirenz diffusion extracellular to periplasm
   8-hydroxy-Efavirenz [extracellular space] ⇌ 8-hydroxy-Efavirenz [periplasm]

121. acetaldehyde diffusion extracellular to periplasm
   Acetaldehyde [extracellular space] ⇌ Acetaldehyde [periplasm]

122. Acetaldehyde Reversible Transport, periplasmatic
   Acetaldehyde [periplasm] ⇌ Acetaldehyde [cytosol]

123. N-acetyl-D-glucosamine diffusion extracellular to periplasm
   N-acetyl-D-glucosamine [extracellular space] ⇌ N-acetyl-D-glucosamine [periplasm]

124. N-acetylglucosamine transport via proton symport irreversible, periplasmatic
   N-acetyl-D-glucosamine [periplasm] + H+ [periplasm] → N-acetyl-D-glucosamine [cytosol] + H+ [cytosol]

125. N-Acetyl-D-glucosamine transport via PEP:Pyr PTS, periplasmatic
   N-acetyl-D-glucosamine [periplasm] + Phosphoenolpyruvate [cytosol] → N-acetyl-D-glucosamine 6-phosphate(2-) [cytosol] + Pyruvate [cytosol]

126. Transport of Pyruvate Reversible via Proton Symport, periplasmatic
   H+ [periplasm] + Pyruvate [periplasm] ⇌ H+ [cytosol] + Pyruvate [cytosol]

127. Acetaminophen glucuronide diffusion extracellular to periplasm
   Acetaminophen glucuronide [extracellular space] ⇌ Acetaminophen glucuronide [periplasm]

128. Glucuronate transport in via proton symport Acetaminophen glucuronide, periplasmatic
   Acetaminophen glucuronide [periplasm] + H+ [periplasm] → Acetaminophen glucuronide [cytosol] + H+ [cytosol]

129. Acetaminophen Glucuronide diffusion extracellular to periplasm
   Acetaminophen Glucuronide [extracellular space] ⇌ Acetaminophen Glucuronide [periplasm]

130. Glucuronate transport in via proton symport Acetaminophen Glucuronide, periplasmatic
   Acetaminophen Glucuronide [periplasm] + H+ [periplasm] → Acetaminophen Glucuronide [cytosol] + H+ [cytosol]

131. beta-glucuronidase reaction product export Acetaminophen, periplasmatic
   acetaminophen/ paracetamol [cytosol] → acetaminophen/ paracetamol [periplasm]

132. acetaminophen/ paracetamol diffusion extracellular to periplasm
   acetaminophen/ paracetamol [extracellular space] ⇌ acetaminophen/ paracetamol [periplasm]

133. Acetyl 4-Aminobenzoylglycine Glucuronide diffusion extracellular to periplasm
   Acetyl 4-Aminobenzoylglycine Glucuronide [extracellular space] ⇌ Acetyl 4-Aminobenzoylglycine Glucuronide [periplasm]

134. Glucuronate transport in via proton symport Acetyl 4-Aminobenzoylglycine Glucuronide, periplasmatic
   Acetyl 4-Aminobenzoylglycine Glucuronide [periplasm] + H+ [periplasm] → Acetyl 4-Aminobenzoylglycine Glucuronide [cytosol] + H+ [cytosol]

135. beta-glucuronidase reaction product export Acetyl 4-Aminobenzoylglycine, periplasmatic
   Acetyl 4-Aminobenzoylglycine [cytosol] → Acetyl 4-Aminobenzoylglycine [periplasm]

136. Acetyl 4-Aminobenzoylglycine diffusion extracellular to periplasm
   Acetyl 4-Aminobenzoylglycine [extracellular space] ⇌ Acetyl 4-Aminobenzoylglycine [periplasm]

137. acetate diffusion extracellular to periplasm
   Acetate [extracellular space] ⇌ Acetate [periplasm]

138. acetate transporter, periplasmatic
   Acetate [periplasm] ⇌ Acetate [cytosol]

139. Adenosylcobalamin diffusion extracellular to periplasm
   Adenosylcobalamin [extracellular space] ⇌ Adenosylcobalamin [periplasm]

140. Adenosylcobalamin transport via ABC system, periplasmatic
   Adenosylcobalamin [periplasm] + ATP [cytosol] + H2O [cytosol] → Adenosylcobalamin [cytosol] + ADP [cytosol] + H+ [cytosol] + phosphate [cytosol]

141. L-alanyl-L-aspartate diffusion extracellular to periplasm
   L-alanyl-L-aspartate [extracellular space] ⇌ L-alanyl-L-aspartate [periplasm]

142. L-alanyl-L-aspartate transport via ABC system, periplasmatic
   L-alanyl-L-aspartate [periplasm] + ATP [cytosol] + H2O [cytosol] → ADP [cytosol] + L-alanyl-L-aspartate [cytosol] + H+ [cytosol] + phosphate [cytosol]

143. L-alanyl-L-glutamine diffusion extracellular to periplasm
   L-alanyl-L-glutamine [extracellular space] ⇌ L-alanyl-L-glutamine [periplasm]

144. L-alanyl-L-glutamine transport via ABC system, periplasmatic
   L-alanyl-L-glutamine [periplasm] + ATP [cytosol] + H2O [cytosol] → ADP [cytosol] + L-alanyl-L-glutamine [cytosol] + H+ [cytosol] + phosphate [cytosol]

145. L-alanyl-L-glutamate diffusion extracellular to periplasm
   L-alanyl-L-glutamate [extracellular space] ⇌ L-alanyl-L-glutamate [periplasm]

146. L-alanyl-L-glutamate transport via ABC system, periplasmatic
   L-alanyl-L-glutamate [periplasm] + ATP [cytosol] + H2O [cytosol] → ADP [cytosol] + L-alanyl-L-glutamate [cytosol] + H+ [cytosol] + phosphate [cytosol]

147. L-alanylglycine diffusion extracellular to periplasm
   L-alanylglycine [extracellular space] ⇌ L-alanylglycine [periplasm]

148. L-alanylglycine transport via ABC system, periplasmatic
   L-alanylglycine [periplasm] + ATP [cytosol] + H2O [cytosol] → ADP [cytosol] + L-alanylglycine [cytosol] + H+ [cytosol] + phosphate [cytosol]

149. L-alanyl-L-histidine diffusion extracellular to periplasm
   L-alanyl-L-histidine [extracellular space] ⇌ L-alanyl-L-histidine [periplasm]

150. L-alanyl-L-histidine transport via ABC system, periplasmatic
   L-alanyl-L-histidine [periplasm] + ATP [cytosol] + H2O [cytosol] → ADP [cytosol] + L-alanyl-L-histidine [cytosol] + H+ [cytosol] + phosphate [cytosol]

151. L-alanyl-L-leucine diffusion extracellular to periplasm
   L-alanyl-L-leucine [extracellular space] ⇌ L-alanyl-L-leucine [periplasm]

152. L-alanyl-L-leucine transport via ABC system, periplasmatic
   L-alanyl-L-leucine [periplasm] + ATP [cytosol] + H2O [cytosol] → ADP [cytosol] + L-alanyl-L-leucine [cytosol] + H+ [cytosol] + phosphate [cytosol]

153. L-alanyl-L-threonine diffusion extracellular to periplasm
   L-alanyl-L-threonine [extracellular space] ⇌ L-alanyl-L-threonine [periplasm]

154. L-alanyl-L-threonine transport via ABC system, periplasmatic
   L-alanyl-L-threonine [periplasm] + ATP [cytosol] + H2O [cytosol] → ADP [cytosol] + L-alanyl-L-threonine [cytosol] + H+ [cytosol] + phosphate [cytosol]

155. L-alanine diffusion extracellular to periplasm
   L-alanine [extracellular space] ⇌ L-alanine [periplasm]

156. Alanine-Sodium symporter, periplasmatic
   L-alanine [periplasm] + Sodium [periplasm] ⇌ L-alanine [cytosol] + Sodium [cytosol]

157. Allantoin diffusion extracellular to periplasm
   Allantoin [extracellular space] ⇌ Allantoin [periplasm]

158. Allatoin transport in via proton symport, periplasmatic
   Allantoin [periplasm] + H+ [periplasm] ⇌ Allantoin [cytosol] + H+ [cytosol]

159. 4-Hydroxyalprazolam Glucuronide diffusion extracellular to periplasm
   4-Hydroxyalprazolam Glucuronide [extracellular space] ⇌ 4-Hydroxyalprazolam Glucuronide [periplasm]

160. Glucuronate transport in via proton symport 4-Hydroxyalprazolam Glucuronide, periplasmatic
   4-Hydroxyalprazolam Glucuronide [periplasm] + H+ [periplasm] → 4-Hydroxyalprazolam Glucuronide [cytosol] + H+ [cytosol]

161. beta-glucuronidase reaction product export 4-Hydroxyalprazolam, periplasmatic
   4-Hydroxyalprazolam [cytosol] → 4-Hydroxyalprazolam [periplasm]

162. 4-Hydroxyalprazolam diffusion extracellular to periplasm
   4-Hydroxyalprazolam [extracellular space] ⇌ 4-Hydroxyalprazolam [periplasm]

163. Alpha-Hydroxyalprazolam Glucuronide diffusion extracellular to periplasm
   Alpha-Hydroxyalprazolam Glucuronide [extracellular space] ⇌ Alpha-Hydroxyalprazolam Glucuronide [periplasm]

164. Glucuronate transport in via proton symport Alpha-Hydroxyalprazolam Glucuronide, periplasmatic
   Alpha-Hydroxyalprazolam Glucuronide [periplasm] + H+ [periplasm] → Alpha-Hydroxyalprazolam Glucuronide [cytosol] + H+ [cytosol]

165. beta-glucuronidase reaction product export Alpha-Hydroxyalprazolam, periplasmatic
   Alpha-Hydroxyalprazolam [cytosol] → Alpha-Hydroxyalprazolam [periplasm]

166. Alpha-Hydroxyalprazolam diffusion extracellular to periplasm
   Alpha-Hydroxyalprazolam [extracellular space] ⇌ Alpha-Hydroxyalprazolam [periplasm]

167. Desmethylalfentanil Glucuronide (AM14 Glucuronide) diffusion extracellular to periplasm
   Desmethylalfentanil Glucuronide (AM14 Glucuronide) [extracellular space] ⇌ Desmethylalfentanil Glucuronide (AM14 Glucuronide) [periplasm]

168. Glucuronate transport in via proton symport Desmethylalfentanil Glucuronide (AM14 Glucuronide), periplasmatic
   Desmethylalfentanil Glucuronide (AM14 Glucuronide) [periplasm] + H+ [periplasm] → Desmethylalfentanil Glucuronide (AM14 Glucuronide) [cytosol] + H+ [cytosol]

169. beta-glucuronidase reaction product export Desmethylalfentanil (AM14), periplasmatic
   Desmethylalfentanil (AM14) [cytosol] → Desmethylalfentanil (AM14) [periplasm]

170. Desmethylalfentanil (AM14) diffusion extracellular to periplasm
   Desmethylalfentanil (AM14) [extracellular space] ⇌ Desmethylalfentanil (AM14) [periplasm]

171. beta-glucuronidase reaction product export AM1c (cyclosporine), periplasmatic
   AM1c (cyclosporine) [cytosol] → AM1c (cyclosporine) [periplasm]

172. AM1c (cyclosporine) diffusion extracellular to periplasm
   AM1c (cyclosporine) [extracellular space] ⇌ AM1c (cyclosporine) [periplasm]

173. AM1c-glucuronide (cyclosporine) diffusion extracellular to periplasm
   AM1c-glucuronide (cyclosporine) [extracellular space] ⇌ AM1c-glucuronide (cyclosporine) [periplasm]

174. Glucuronate transport in via proton symport AM1c-glucuronide (cyclosporine), periplasmatic
   AM1c-glucuronide (cyclosporine) [periplasm] + H+ [periplasm] → AM1c-glucuronide (cyclosporine) [cytosol] + H+ [cytosol]

175. N-(4-Hydroxyphenyl)Propanamide Glucuronide (AM5 Glucuronide) diffusion extracellular to periplasm
   N-(4-Hydroxyphenyl)Propanamide Glucuronide (AM5 Glucuronide) [extracellular space] ⇌ N-(4-Hydroxyphenyl)Propanamide Glucuronide (AM5 Glucuronide) [periplasm]

176. Glucuronate transport in via proton symport N-(4-Hydroxyphenyl)Propanamide Glucuronide (AM5 Glucuronide), periplasmatic
   N-(4-Hydroxyphenyl)Propanamide Glucuronide (AM5 Glucuronide) [periplasm] + H+ [periplasm] → N-(4-Hydroxyphenyl)Propanamide Glucuronide (AM5 Glucuronide) [cytosol] + H+ [cytosol]

177. beta-glucuronidase reaction product export N-(4-Hydroxyphenyl)Propanamide (AM5), periplasmatic
   N-(4-Hydroxyphenyl)Propanamide (AM5) [cytosol] → N-(4-Hydroxyphenyl)Propanamide (AM5) [periplasm]

178. N-(4-Hydroxyphenyl)Propanamide (AM5) diffusion extracellular to periplasm
   N-(4-Hydroxyphenyl)Propanamide (AM5) [extracellular space] ⇌ N-(4-Hydroxyphenyl)Propanamide (AM5) [periplasm]

179. Desmethylnoralfentanil Glucuronide (AM6 Glucuronide) diffusion extracellular to periplasm
   Desmethylnoralfentanil Glucuronide (AM6 Glucuronide) [extracellular space] ⇌ Desmethylnoralfentanil Glucuronide (AM6 Glucuronide) [periplasm]

180. Glucuronate transport in via proton symport Desmethylnoralfentanil Glucuronide (AM6 Glucuronide), periplasmatic
   Desmethylnoralfentanil Glucuronide (AM6 Glucuronide) [periplasm] + H+ [periplasm] → Desmethylnoralfentanil Glucuronide (AM6 Glucuronide) [cytosol] + H+ [cytosol]

181. beta-glucuronidase reaction product export Desmethylnoralfentanil (AM6), periplasmatic
   Desmethylnoralfentanil (AM6) [cytosol] → Desmethylnoralfentanil (AM6) [periplasm]

182. Desmethylnoralfentanil (AM6) diffusion extracellular to periplasm
   Desmethylnoralfentanil (AM6) [extracellular space] ⇌ Desmethylnoralfentanil (AM6) [periplasm]

183. Carboxylamiodarone Glucuronide (M19) diffusion extracellular to periplasm
   Carboxylamiodarone Glucuronide (M19) [extracellular space] ⇌ Carboxylamiodarone Glucuronide (M19) [periplasm]

184. Glucuronate transport in via proton symport Carboxylamiodarone Glucuronide (M19), periplasmatic
   Carboxylamiodarone Glucuronide (M19) [periplasm] + H+ [periplasm] → Carboxylamiodarone Glucuronide (M19) [cytosol] + H+ [cytosol]

185. beta-glucuronidase reaction product export Carboxylamiodarone (M12), periplasmatic
   Carboxylamiodarone (M12) [cytosol] → Carboxylamiodarone (M12) [periplasm]

186. Carboxylamiodarone (M12) diffusion extracellular to periplasm
   Carboxylamiodarone (M12) [extracellular space] ⇌ Carboxylamiodarone (M12) [periplasm]

187. Amiodarone Glucuronide (M16) diffusion extracellular to periplasm
   Amiodarone Glucuronide (M16) [extracellular space] ⇌ Amiodarone Glucuronide (M16) [periplasm]

188. Glucuronate transport in via proton symport Amiodarone Glucuronide (M16), periplasmatic
   Amiodarone Glucuronide (M16) [periplasm] + H+ [periplasm] → Amiodarone Glucuronide (M16) [cytosol] + H+ [cytosol]

189. beta-glucuronidase reaction product export Amiodarone, periplasmatic
   Amiodarone [cytosol] → Amiodarone [periplasm]

190. Amiodarone diffusion extracellular to periplasm
   Amiodarone [extracellular space] ⇌ Amiodarone [periplasm]

191. Amantadine M6 Glucuronide diffusion extracellular to periplasm
   Amantadine M6 Glucuronide [extracellular space] ⇌ Amantadine M6 Glucuronide [periplasm]

192. Glucuronate transport in via proton symport Amantadine M6 Glucuronide, periplasmatic
   Amantadine M6 Glucuronide [periplasm] + H+ [periplasm] → Amantadine M6 Glucuronide [cytosol] + H+ [cytosol]

193. beta-glucuronidase reaction product export Oxidation Product Of M3 M6, periplasmatic
   Oxidation Product Of M3 M6 [cytosol] → Oxidation Product Of M3 M6 [periplasm]

194. Oxidation Product Of M3 M6 diffusion extracellular to periplasm
   Oxidation Product Of M3 M6 [extracellular space] ⇌ Oxidation Product Of M3 M6 [periplasm]

195. 4-Aminobenzoylglycine Glucuronide diffusion extracellular to periplasm
   4-Aminobenzoylglycine Glucuronide [extracellular space] ⇌ 4-Aminobenzoylglycine Glucuronide [periplasm]

196. Glucuronate transport in via proton symport 4-Aminobenzoylglycine Glucuronide, periplasmatic
   4-Aminobenzoylglycine Glucuronide [periplasm] + H+ [periplasm] → 4-Aminobenzoylglycine Glucuronide [cytosol] + H+ [cytosol]

197. beta-glucuronidase reaction product export 4-Aminobenzoylglycine, periplasmatic
   4-Aminobenzoylglycine [cytosol] → 4-Aminobenzoylglycine [periplasm]

198. 4-Aminobenzoylglycine diffusion extracellular to periplasm
   4-Aminobenzoylglycine [extracellular space] ⇌ 4-Aminobenzoylglycine [periplasm]

199. Arbutin diffusion extracellular to periplasm
   Arbutin [extracellular space] ⇌ Arbutin [periplasm]

200. arbutin transport via PEP:Pyr PTS, periplasmatic
   Arbutin [periplasm] + Phosphoenolpyruvate [cytosol] → Arbutin 6-phosphate [cytosol] + Pyruvate [cytosol]

201. L-arginine diffusion extracellular to periplasm
   L-arginine [extracellular space] ⇌ L-arginine [periplasm]

202. L arginine transport in via proton symport, periplasmatic
   L-arginine [periplasm] + H+ [periplasm] → L-arginine [cytosol] + H+ [cytosol]

203. L-asparagine diffusion extracellular to periplasm
   L-asparagine [extracellular space] ⇌ L-asparagine [periplasm]

204. L-asparagine reversible transport via proton symport, periplasmatic
   L-asparagine [periplasm] + H+ [periplasm] ⇌ L-asparagine [cytosol] + H+ [cytosol]

205. beta-glucuronidase reaction product export atorvastatin-acid, periplasmatic
   atorvastatin-acid [cytosol] → atorvastatin-acid [periplasm]

206. atorvastatin-acid diffusion extracellular to periplasm
   atorvastatin-acid [extracellular space] ⇌ atorvastatin-acid [periplasm]

207. atorvastatin-acyl-glucuronide / G2 diffusion extracellular to periplasm
   atorvastatin-acyl-glucuronide / G2 [extracellular space] ⇌ atorvastatin-acyl-glucuronide / G2 [periplasm]

208. Glucuronate transport in via proton symport atorvastatin-acyl-glucuronide / G2, periplasmatic
   atorvastatin-acyl-glucuronide / G2 [periplasm] + H+ [periplasm] → atorvastatin-acyl-glucuronide / G2 [cytosol] + H+ [cytosol]

209. atorvastatin-ether-glucuronide -G1 diffusion extracellular to periplasm
   atorvastatin-ether-glucuronide -G1 [extracellular space] ⇌ atorvastatin-ether-glucuronide -G1 [periplasm]

210. Glucuronate transport in via proton symport atorvastatin-ether-glucuronide -G1, periplasmatic
   atorvastatin-ether-glucuronide -G1 [periplasm] + H+ [periplasm] → atorvastatin-ether-glucuronide -G1 [cytosol] + H+ [cytosol]

211. atorvastatin-lactone-ether-glucuronide / G3 diffusion extracellular to periplasm
   atorvastatin-lactone-ether-glucuronide / G3 [extracellular space] ⇌ atorvastatin-lactone-ether-glucuronide / G3 [periplasm]